Pathway: Biotin metabolism - Gloeothece citriformis
KEGG pathway cyc00780
Organism: Gloeothece citriformis (Prokaryotes > Bacteria > Cyanobacteriota > Gloeothece)
The steps and any description are KEGG's general ones. This genome's genes are matched to them by orthology.
Class: Metabolism > Metabolism of cofactors and vitamins

[Biotin biosynthesis, BioU pathway, pimeloyl-ACP/CoA => biotin (module M00950, complete in this genome)]
1) Pimeloyl-[acyl-carrier protein] => 8-Amino-7-oxononanoate. Pimeloyl-[acyl-carrier protein] + L-Alanine <=> 8-Amino-7-oxononanoate + Acyl-carrier protein + CO2 (R10124, EC 2.3.1.47). Catalysed by 8-amino-7-oxononanoate synthase: PCC7424_4834.
2) New starting compound: Pimeloyl-CoA => 8-Amino-7-oxononanoate. Pimeloyl-CoA + L-Alanine <=> 8-Amino-7-oxononanoate + CoA + CO2 (R03210, EC 2.3.1.47). Catalysed by 8-amino-7-oxononanoate synthase: PCC7424_4834.
3) 8-Amino-7-oxononanoate => 8-Amino-7-(carboxyamino)nonanoate. 8-Amino-7-oxononanoate + Protein lysine + CO2 <=> 8-Amino-7-(carboxyamino)nonanoate + [Protein]-(S)-2-amino-6-oxohexanoate (R12935, EC 2.6.1.121). Catalysed by 8-amino-7-oxononanoate carboxylating dehydrogenase: PCC7424_0836.
4) 8-Amino-7-(carboxyamino)nonanoate => Dethiobiotin. 8-Amino-7-(carboxyamino)nonanoate + ATP <=> Dethiobiotin + ADP + Orthophosphate (R12934, EC 6.3.3.3). Catalysed by dethiobiotin synthetase: PCC7424_4689.
5) Dethiobiotin => Biotin. Dethiobiotin + Sulfur donor + 2 S-Adenosyl-L-methionine + 2 e- + 2 H+ <=> Biotin + 2 L-Methionine + 2 5'-Deoxyadenosine (R01078, EC 2.8.1.6). Catalysed by biotin synthase: PCC7424_4971.

[Pimeloyl-ACP biosynthesis, BioC-BioH pathway, malonyl-ACP => pimeloyl-ACP (module M00572, partly present)]
1) Malonyl-[acyl-carrier protein] => Malonyl-[acp] methyl ester. Reaction R09543. No gene is listed for this step.
2) Malonyl-[acp] methyl ester => 3-Ketoglutaryl-[acp] methyl ester. Malonyl-[acp] methyl ester + Malonyl-[acyl-carrier protein] <=> 3-Ketoglutaryl-[acp] methyl ester + CO2 + Acyl-carrier protein (R10115, EC 2.3.1.179). Catalysed by 3-oxoacyl-[acyl-carrier-protein] synthase II: PCC7424_0582, PCC7424_4066.
3) 3-Ketoglutaryl-[acp] methyl ester => 3-Hydroxyglutaryl-[acp] methyl ester. 3-Ketoglutaryl-[acp] methyl ester + NADPH + H+ <=> 3-Hydroxyglutaryl-[acp] methyl ester + NADP+ (R10116, EC 1.1.1.100). Catalysed by 3-oxoacyl-[acyl-carrier protein] reductase: PCC7424_2848.
4) 3-Hydroxyglutaryl-[acp] methyl ester => Enoylglutaryl-[acp] methyl ester. 3-Hydroxyglutaryl-[acp] methyl ester <=> Enoylglutaryl-[acp] methyl ester + H2O (R10117, EC 4.2.1.59). Catalysed by 3-hydroxyacyl-[acyl-carrier-protein] dehydratase: PCC7424_2606.
5) Enoylglutaryl-[acp] methyl ester => Glutaryl-[acp] methyl ester. Enoylglutaryl-[acp] methyl ester + NADPH + H+ <=> Glutaryl-[acp] methyl ester + NADP+ (R10118, EC 1.3.1.10). Catalysed by enoyl-[acyl-carrier protein] reductase I: PCC7424_0373.
6) Glutaryl-[acp] methyl ester => 3-Ketopimeloyl-[acp] methyl ester. Glutaryl-[acp] methyl ester + Malonyl-[acyl-carrier protein] <=> 3-Ketopimeloyl-[acp] methyl ester + CO2 + Acyl-carrier protein (R10119, EC 2.3.1.179). Catalysed by 3-oxoacyl-[acyl-carrier-protein] synthase II: PCC7424_0582, PCC7424_4066.
7) 3-Ketopimeloyl-[acp] methyl ester => 3-Hydroxypimeloyl-[acp] methyl ester. 3-Ketopimeloyl-[acp] methyl ester + NADPH + H+ <=> 3-Hydroxypimeloyl-[acp] methyl ester + NADP+ (R10120, EC 1.1.1.100). Catalysed by 3-oxoacyl-[acyl-carrier protein] reductase: PCC7424_2848.
8) 3-Hydroxypimeloyl-[acp] methyl ester => Enoylpimeloyl-[acp] methyl ester. 3-Hydroxypimeloyl-[acp] methyl ester <=> Enoylpimeloyl-[acp] methyl ester + H2O (R10121, EC 4.2.1.59). Catalysed by 3-hydroxyacyl-[acyl-carrier-protein] dehydratase: PCC7424_2606.
9) Enoylpimeloyl-[acp] methyl ester => Pimeloyl-[acyl-carrier protein] methyl ester. Enoylpimeloyl-[acp] methyl ester + NADPH + H+ <=> Pimeloyl-[acyl-carrier protein] methyl ester + NADP+ (R10122, EC 1.3.1.10). Catalysed by enoyl-[acyl-carrier protein] reductase I: PCC7424_0373.
10) Pimeloyl-[acyl-carrier protein] methyl ester => Pimeloyl-[acyl-carrier protein]. Reaction R09725. No gene is listed for this step.

[Further reactions]
  7,8-Diaminononanoate => Dethiobiotin. ATP + 7,8-Diaminononanoate + CO2 <=> ADP + Orthophosphate + Dethiobiotin (R03182, EC 6.3.3.3). Catalysed by dethiobiotin synthetase: PCC7424_4689.
  Biotin => Biotinyl-5'-AMP. ATP + Biotin <=> Diphosphate + Biotinyl-5'-AMP (R01074, EC 6.3.4.15). Catalysed by BirA family transcriptional regulator, biotin operon repressor / biotin---[acetyl-CoA-carboxylase] ligase: PCC7424_0566.
  Biotinyl-5'-AMP => Holo-[carboxylase]. Biotinyl-5'-AMP + Apo-[carboxylase] <=> AMP + Holo-[carboxylase] (R05145, EC 6.3.4.15). Catalysed by BirA family transcriptional regulator, biotin operon repressor / biotin---[acetyl-CoA-carboxylase] ligase: PCC7424_0566.

[Modules complete in this genome]
  Biotin biosynthesis, BioU pathway, pimeloyl-ACP/CoA => biotin (M00950)
